EMBL GEMs Couchioplanes caeruleus subsp caeruleus DSM 43634: Transport
Organism: Couchioplanes caeruleus subsp caeruleus DSM 43634
67 reactions and 57 genes.
The model file names no subsystems; reactions are grouped by the subsystem or pathway that their identifiers have in BiGG, VMH, KEGG or MetaCyc, so a group may be only a fragment of its pathway.

1. 2  hydroxymethyl phenol transport inout via proton symport (2HXMPt6)
   H+ [extracellular space] + 2 Hydroxymethyl phenol [extracellular space] <=> H+ [cytosol] + 2 Hydroxymethyl phenol [cytosol]

2. ACYSBMNt
   Acetyl-cystine-bimane [cytosol] <=> Acetyl-cystine-bimane [extracellular space]

3. L-alanine transport via ABC system (ALAabc)
   ATP [cytosol] + H2O [cytosol] + L-Alanine [extracellular space] => ADP [cytosol] + L-Alanine [cytosol] + H+ [cytosol] + Phosphate [cytosol]
   Genes: WP_071804757.1 and WP_071805337.1 and WP_071805338.1 and WP_071805339.1 and WP_071805355.1

4. Arbutin transport via PEPPyr PTS (ARBTpts)
   Phosphoenolpyruvate [cytosol] + Arbutin [extracellular space] => Arbutin 6-phosphate [cytosol] + Pyruvate [cytosol]

5. BMNt
   Bimane [cytosol] <=> Bimane [extracellular space]

6. Calcium efflux  via ABC system (CA2abc1), EC 3.6.3, 3.6.3.8
   ATP [cytosol] + Calcium [cytosol] + H2O [cytosol] => ADP [cytosol] + H+ [cytosol] + Phosphate [cytosol] + Calcium [extracellular space]
   Genes: WP_071802631.1

7. Choline transport via ABC system (CHLabc)
   ATP [cytosol] + H2O [cytosol] + Choline [extracellular space] => ADP [cytosol] + Choline [cytosol] + H+ [cytosol] + Phosphate [cytosol]
   Genes: WP_071810232.1 and WP_071810233.1 and WP_071810234.1 and WP_071810235.1

8. Choline sulfate transport in via ABC system (CHOLSabc_1)
   ATP [cytosol] + H2O [cytosol] + Choline sulfate [extracellular space] => ADP [cytosol] + H+ [cytosol] + Phosphate [cytosol] + Choline sulfate [cytosol]

9. Chloride transport via proton antiport (2:1) (periplasm) (CLt3r_2)
   H+ [cytosol] + 2 Chloride [extracellular space] <=> 2 Chloride [cytosol] + H+ [extracellular space]

10. Cobalt (Co+2) transport via diffusion (extracellular to cytoplasm) (COBALTt5)
   Co2+ [cytosol] <=> Co2+ [extracellular space]
   Genes: WP_071807307.1

11. Dextrin transport in via proton symport (DEXTRINt2)
   H+ [extracellular space] + Dextrin [extracellular space] => H+ [cytosol] + Dextrin [cytosol]

12. Dipeptide transport via ABC system  cgly (DIPEPabc15)
   ATP [cytosol] + H2O [cytosol] + Cys-Gly [extracellular space] => ADP [cytosol] + Cys-Gly [cytosol] + H+ [cytosol] + Phosphate [cytosol]
   Genes: WP_071802988.1 and WP_071808855.1 and WP_071808856.1 and WP_071808859.1

13. Iron (II) transport via ABC system (FE2abc)
   ATP [cytosol] + H2O [cytosol] + Fe2+ [extracellular space] => ADP [cytosol] + Fe2+ [cytosol] + H+ [cytosol] + Phosphate [cytosol]
   Genes: WP_071807899.1 or (WP_071805143.1 and WP_071806816.1) or (WP_071806510.1 and WP_071807107.1 and WP_084557807.1)

14. Iron (III) transport via ABC system (FE3abc), EC 3.6.3.30
   ATP [cytosol] + H2O [cytosol] + Fe3+ [extracellular space] => ADP [cytosol] + Fe3+ [cytosol] + H+ [cytosol] + Phosphate [cytosol]
   Genes: WP_071805143.1 and WP_071806816.1

15. Ferric iron uptake, plasma membrane (FE3t)
   Fe3+ [extracellular space] => Fe3+ [cytosol]
   Genes: WP_071802807.1 and WP_071802808.1 and WP_071802809.1

16. Folate transport via proton simport (FOLt)
   H+ [extracellular space] + Folate [extracellular space] <=> H+ [cytosol] + Folate [cytosol]

17. Formate transport out via proton antiport (FORt3)
   Formate [cytosol] + H+ [extracellular space] => H+ [cytosol] + Formate [extracellular space]

18. D galactose transport in via proton symport (GALt2)
   D-Galactose [extracellular space] + H+ [extracellular space] => D-Galactose [cytosol] + H+ [cytosol]
   Genes: WP_071803262.1

19. D-glucose transport via ABC system (GLCabc), EC 3.6.3.17
   ATP [cytosol] + H2O [cytosol] + D-Glucose [extracellular space] => ADP [cytosol] + D-Glucose [cytosol] + H+ [cytosol] + Phosphate [cytosol]
   Genes: WP_071806218.1 and WP_071806219.1 and WP_084556494.1

20. D gluconate transport via proton symport (GLCNt2ir)
   H+ [extracellular space] + D Gluconate [extracellular space] => H+ [cytosol] + D Gluconate [cytosol]

21. L-glutamate transport via ABC system (GLUabc), EC 3.6.3.21
   ATP [cytosol] + H2O [cytosol] + L-Glutamate [extracellular space] => ADP [cytosol] + L-Glutamate [cytosol] + H+ [cytosol] + Phosphate [cytosol]
   Genes: WP_071808313.1 and WP_071808567.1

22. Glucan transport via ATP transporter (GLUCAN2abc)
   ATP [cytosol] + H2O [cytosol] + Beta-1,3/1,4-glucan (Barley, n=6, Glc beta1->3,4 Glc) [extracellular space] => ADP [cytosol] + H+ [cytosol] + Phosphate [cytosol] + Beta-1,3/1,4-glucan (Barley, n=6, Glc beta1->3,4 Glc) [cytosol]

23. Glucan transport via ATP transporter (GLUCANabc)
   ATP [cytosol] + H2O [cytosol] + Beta-1,3/1,4-glucan (Barley, n=4, Glc beta1->3,4 Glc) [extracellular space] => ADP [cytosol] + H+ [cytosol] + Phosphate [cytosol] + Beta-1,3/1,4-glucan (Barley, n=4, Glc beta1->3,4 Glc) [cytosol]

24. Glycine betaine transport via ABC system (GLYBabc)
   ATP [cytosol] + H2O [cytosol] + Glycine betaine [extracellular space] => ADP [cytosol] + Glycine betaine [cytosol] + H+ [cytosol] + Phosphate [cytosol]
   Genes: WP_071810232.1 and WP_071810233.1 and WP_071810234.1 and WP_071810235.1

25. Glycine betaine transport via proton symport, reversible (GLYBt2r)
   Glycine betaine [extracellular space] + H+ [extracellular space] <=> Glycine betaine [cytosol] + H+ [cytosol]

26. Hexanesulfonate transport via ABC system (HEXSabc)
   ATP [cytosol] + H2O [cytosol] + Hexanesulfonate [extracellular space] => ADP [cytosol] + H+ [cytosol] + Phosphate [cytosol] + Hexanesulfonate [cytosol]

27. L histidine reversible transport via proton symport (HISt2r)
   H+ [extracellular space] + L-Histidine [extracellular space] <=> H+ [cytosol] + L-Histidine [cytosol]
   Genes: WP_071807830.1

28. Hydroquinone transport inout via proton symport (HQNt6)
   H+ [extracellular space] + Hydroquinone [extracellular space] <=> H+ [cytosol] + Hydroquinone [cytosol]

29. L-isoleucine transport via ABC system (ILEabc)
   ATP [cytosol] + H2O [cytosol] + L-Isoleucine [extracellular space] => ADP [cytosol] + H+ [cytosol] + L-Isoleucine [cytosol] + Phosphate [cytosol]
   Genes: WP_071804757.1 and WP_071805337.1 and WP_071805338.1 and WP_071805339.1 and WP_071805355.1

30. L-leucine transport via ABC system (LEUabc)
   ATP [cytosol] + H2O [cytosol] + L-Leucine [extracellular space] => ADP [cytosol] + H+ [cytosol] + L-Leucine [cytosol] + Phosphate [cytosol]
   Genes: WP_071804757.1 and WP_071805337.1 and WP_071805338.1 and WP_071805339.1 and WP_071805355.1

31. Laminoribiose transport via ABC-transporter (LMN2abc)
   ATP [cytosol] + H2O [cytosol] + Laminaribiose [extracellular space] => ADP [cytosol] + H+ [cytosol] + Phosphate [cytosol] + Laminaribiose [cytosol]

32. L lysine transport out via proton antiport reversible (LYSt3r)
   L-Lysine [cytosol] + H+ [extracellular space] => H+ [cytosol] + L-Lysine [extracellular space]
   Genes: WP_071802639.1

33. D malate transport in via proton symport (MAL_Dt2)
   H+ [extracellular space] + D-Malate [extracellular space] => H+ [cytosol] + D-Malate [cytosol]

34. Maltose transport via ABC system (MALTabc), EC 3.6.3.19
   ATP [cytosol] + H2O [cytosol] + Maltose [extracellular space] => ADP [cytosol] + H+ [cytosol] + Maltose [cytosol] + Phosphate [cytosol]
   Genes: WP_071806218.1 and WP_071806219.1 and WP_084556494.1

35. MALTHPabc
   ATP [cytosol] + H2O [cytosol] + Maltoheptaose [extracellular space] => ADP [cytosol] + H+ [cytosol] + Maltoheptaose [cytosol] + Phosphate [cytosol]
   Genes: WP_071806218.1 and WP_071806219.1 and WP_084556494.1

36. Mannotetraose transport via ABC transporter (MANTTRabc)
   ATP [cytosol] + H2O [cytosol] + Mannotetraose [extracellular space] => ADP [cytosol] + H+ [cytosol] + Phosphate [cytosol] + Mannotetraose [cytosol]

37. Magnesium transport in/out via permease (no H+) (MGt5)
   Magnesium [extracellular space] => Magnesium [cytosol]
   Genes: WP_071803131.1 or WP_071807307.1

38. Manganese transport in via proton symport (MNt2)
   H+ [extracellular space] + Mn2+ [extracellular space] => H+ [cytosol] + Mn2+ [cytosol]

39. Sodium proton antiporter (H:NA is 2) (NAt3_2)
   Sodium [cytosol] + 2 H+ [extracellular space] => 2 H+ [cytosol] + Sodium [extracellular space]
   Genes: WP_084557737.1

40. Nitrate transport in via nitrite antiport (NO3t7)
   Nitrite [cytosol] + Nitrate [extracellular space] => Nitrate [cytosol] + Nitrite [extracellular space]
   Genes: WP_071809650.1

41. O-antigen unit (O5) translocase (OAO5t3pp)
   H+ [periplasm] + Undecaprenyl diphosphate galactose-rhamnose-mannose-abequose-acetyl [cytosol] => H+ [cytosol] + Undecaprenyl diphosphate galactose-rhamnose-mannose-abequose-acetyl [periplasm]

42. O-antigen unit (O5) translocase (OAO5t3ex)
   Undecaprenyl diphosphate galactose-rhamnose-mannose-abequose-acetyl [periplasm] => Undecaprenyl diphosphate galactose-rhamnose-mannose-abequose-acetyl [extracellular space]

43. Pdima translocase (PDIMAT)
   Phthiocerol dimycocerosate A (Mtb) [cytosol] => Phthiocerol dimycocerosate A (Mtb) [extracellular space]

44. Phosphate transport via ABC system (PIabc), EC 3.6.3.27
   ATP [cytosol] + H2O [cytosol] + Phosphate [extracellular space] => ADP [cytosol] + H+ [cytosol] + 2 Phosphate [cytosol]
   Genes: WP_071809600.1

45. L-proline transport via ABC system (PROabc)
   ATP [cytosol] + H2O [cytosol] + L-Proline [extracellular space] => ADP [cytosol] + H+ [cytosol] + Phosphate [cytosol] + L-Proline [cytosol]
   Genes: WP_071810232.1 and WP_071810233.1 and WP_071810234.1 and WP_071810235.1

46. Putrescine transport via ABC system (PTRCabc), EC 3.6.3.31
   ATP [cytosol] + H2O [cytosol] + Putrescine [extracellular space] => ADP [cytosol] + H+ [cytosol] + Phosphate [cytosol] + Putrescine [cytosol]
   Genes: WP_071802977.1 and WP_071802978.1 and WP_071802980.1 and WP_084556070.1

47. Agmatine/putrescine antiporter (periplasm) (AGMPTRCtpp)
   Putrescine [cytosol] + Agmatine [periplasm] <=> Agmatine [cytosol] + Putrescine [periplasm]

48. D-ribose transport via ABC system (RIBabc), EC 3.6.3.17
   ATP [cytosol] + H2O [cytosol] + D-Ribose [extracellular space] => ADP [cytosol] + H+ [cytosol] + Phosphate [cytosol] + D-Ribose [cytosol]
   Genes: WP_071806218.1 and WP_071806219.1 and WP_084556494.1

49. Sulfate transport in via proton symport (SO4t2)
   H+ [extracellular space] + Sulfate [extracellular space] => H+ [cytosol] + Sulfate [cytosol]
   Genes: WP_071806783.1

50. Spermidine transport via ABC system (SPMDabc), EC 3.6.3.31
   ATP [cytosol] + H2O [cytosol] + Spermidine [extracellular space] => ADP [cytosol] + H+ [cytosol] + Phosphate [cytosol] + Spermidine [cytosol]
   Genes: WP_071802977.1 and WP_071802978.1 and WP_071802980.1 and WP_084556070.1

51. Sulfur diffusion (St)
   Sulfur [extracellular space] <=> Sulfur [cytosol]
   Genes: none (spontaneous)

52. Sucrose ABC transporter (periplasm) (SUCRabcpp_syn)
   ATP [cytosol] + H2O [cytosol] + Sucrose [periplasm] => ADP [cytosol] + H+ [cytosol] + Phosphate [cytosol] + Sucrose [cytosol]
   Genes: WP_071805092.1 and WP_071806854.1 and WP_071808894.1 and WP_084557561.1

53. Sulfate transport via ABC system (SULabc), EC 3.6.3.25
   ATP [cytosol] + H2O [cytosol] + Sulfate [extracellular space] => ADP [cytosol] + H+ [cytosol] + Phosphate [cytosol] + Sulfate [cytosol]
   Genes: WP_071809934.1

54. Tartrate/succinate antiporter (TARTRt7)
   Succinate [cytosol] + L-tartrate [extracellular space] <=> L-tartrate [cytosol] + Succinate [extracellular space]

55. Thymine transport inout via proton symport (THMt6)
   H+ [extracellular space] + Thymine [extracellular space] <=> H+ [cytosol] + Thymine [cytosol]

56. Trehalose  transport via ABC system (TREabc)
   ATP [cytosol] + H2O [cytosol] + Trehalose [extracellular space] => ADP [cytosol] + H+ [cytosol] + Phosphate [cytosol] + Trehalose [cytosol]
   Genes: WP_071806218.1 and WP_071806219.1 and WP_084556494.1

57. Thiosulfate transport via ABC system (TSULabc), EC 3.6.3.25
   ATP [cytosol] + H2O [cytosol] + Thiosulfate [extracellular space] => ADP [cytosol] + H+ [cytosol] + Phosphate [cytosol] + Thiosulfate [cytosol]
   Genes: WP_071809934.1

58. L-valine transport via ABC system (VALabc)
   ATP [cytosol] + H2O [cytosol] + L-Valine [extracellular space] => ADP [cytosol] + H+ [cytosol] + Phosphate [cytosol] + L-Valine [cytosol]
   Genes: WP_071804757.1 and WP_071805337.1 and WP_071805338.1 and WP_071805339.1 and WP_071805355.1

59. Xylotriose ABC transport (XYL3abc)
   ATP [cytosol] + H2O [cytosol] + Xylotriose [extracellular space] => ADP [cytosol] + H+ [cytosol] + Phosphate [cytosol] + Xylotriose [cytosol]

60. D-xylose transport via ABC system (XYLabc)
   ATP [cytosol] + H2O [cytosol] + D-Xylose [extracellular space] => ADP [cytosol] + H+ [cytosol] + Phosphate [cytosol] + D-Xylose [cytosol]
   Genes: (WP_071803637.1 and WP_071804380.1 and WP_084556166.1) or (WP_071805147.1 and WP_071807911.1 and WP_071807920.1) or (WP_071806218.1 and WP_071806219.1 and WP_084556494.1)

61. Oligo-xylan ABC transport (XYLANabc)
   ATP [cytosol] + H2O [cytosol] + Xylan (4 backbone units, 1 glcur side chain) [extracellular space] => ADP [cytosol] + H+ [cytosol] + Phosphate [cytosol] + Xylan (4 backbone units, 1 glcur side chain) [cytosol]

62. Xylobiose ABC transport (XYLBabc)
   ATP [cytosol] + H2O [cytosol] + Xylobiose [extracellular space] => ADP [cytosol] + H+ [cytosol] + Phosphate [cytosol] + Xylobiose [cytosol]

63. Citrate transport in via Zn complex (CITt15)
   Citrate [extracellular space] + H+ [extracellular space] + Zinc [extracellular space] => Citrate [cytosol] + H+ [cytosol] + Zinc [cytosol]

64. Zinc transport out via antiport (ZN2t4)
   Zinc [cytosol] + H+ [extracellular space] + Potassium [extracellular space] => H+ [cytosol] + Potassium [cytosol] + Zinc [extracellular space]
   Genes: WP_071803569.1

65. NAKtr
   Potassium [cytosol] + Sodium [extracellular space] => Sodium [cytosol] + Potassium [extracellular space]
   Genes: WP_071807691.1

66. Copper transport via ABC system (Cuabc), EC 3.6.3.4
   ATP [cytosol] + H2O [cytosol] + Cu2+ [extracellular space] => ADP [cytosol] + Cu2+ [cytosol] + H+ [cytosol] + Phosphate [cytosol]
   Genes: WP_071808338.1

67. Copper export via ATPase (Cut1), EC 3.6.3.4
   ATP [cytosol] + Cu2+ [cytosol] + H2O [cytosol] => ADP [cytosol] + H+ [cytosol] + Phosphate [cytosol] + Cu2+ [extracellular space]
   Genes: WP_071807990.1 or WP_071808167.1 or WP_071808338.1

Genes: WP_071804757.1, WP_071805337.1, WP_071805338.1, WP_071805339.1, WP_071805355.1, WP_071802631.1, WP_071810232.1, WP_071810233.1, WP_071810234.1, WP_071810235.1, WP_071807307.1, WP_071808338.1, WP_071807990.1, WP_071808167.1, WP_071802988.1, WP_071808855.1, WP_071808856.1, WP_071808859.1, WP_071807899.1, WP_071805143.1, WP_071806816.1, WP_071806510.1, WP_071807107.1, WP_084557807.1, WP_071802807.1, WP_071802808.1, WP_071802809.1, WP_071803262.1, WP_071806218.1, WP_071806219.1, WP_084556494.1, WP_071808313.1, WP_071808567.1, WP_071807830.1, WP_071802639.1, WP_071803131.1, WP_071807691.1, WP_084557737.1, WP_071809650.1, WP_071809600.1, WP_071802977.1, WP_071802978.1, WP_071802980.1, WP_084556070.1, WP_071806783.1, WP_071805092.1, WP_071806854.1, WP_071808894.1, WP_084557561.1, WP_071809934.1, WP_071803637.1, WP_071804380.1, WP_084556166.1, WP_071805147.1, WP_071807911.1, WP_071807920.1, WP_071803569.1